Pathway: Terpenoid backbone biosynthesis - Escherichia coli BL21(DE3)
KEGG pathway ebe00900
Organism: Escherichia coli BL21(DE3) (Prokaryotes > Bacteria > Enterobacteria > Escherichia)
The steps and any description are KEGG's general ones. This genome's genes are matched to them by orthology.
Class: Metabolism > Metabolism of terpenoids and polyketides

Terpenoids, also known as isoprenoids, are a large class of natural products consisting of isoprene (C5) units. There are two biosynthetic pathways, the mevalonate pathway and the non-mevalonate pathway or the MEP/DOXP pathway, for the terpenoid building blocks: isopentenyl diphosphate (IPP) and dimethylallyl diphosphate (DMAPP). The action of prenyltransferases then generates higher-order building blocks: geranyl diphosphate (GPP), farsenyl diphosphate (FPP), and geranylgeranyl diphosphate (GGPP), which are the precursors of monoterpenoids (C10), sesquiterpenoids (C15), and diterpenoids (C20), respectively. Condensation of these building blocks gives rise to the precursors of sterols (C30) and carotenoids (C40). The MEP/DOXP pathway is absent in higher animals and fungi, but in green plants the MEP/DOXP and mevalonate pathways co-exist in separate cellular compartments. The MEP/DOXP pathway, operating in the plastids, is responsible for the formation of essential oil monoterpenes and linalyl acetate, some sesquiterpenes, diterpenes, and carotenoids and phytol. The mevalonate pathway, operating in the cytosol, gives rise to triterpenes, sterols, and most sesquiterpenes.

## C5 isoprenoid biosynthesis, non-mevalonate pathway (module M00096, complete in this genome)
1. D-Glyceraldehyde 3-phosphate + Pyruvate <=> 1-Deoxy-D-xylulose 5-phosphate. Pyruvate + D-Glyceraldehyde 3-phosphate <=> 1-Deoxy-D-xylulose 5-phosphate + CO2 (R05636, EC 2.2.1.7). Catalysed by 1-deoxy-D-xylulose-5-phosphate synthase: dxs (B21_00372).
2. 1-Deoxy-D-xylulose 5-phosphate => 2-C-Methyl-D-erythritol 4-phosphate. 2-C-Methyl-D-erythritol 4-phosphate + NADP+ <=> 1-Deoxy-D-xylulose 5-phosphate + NADPH + H+ (R05688, EC 1.1.1.267). Catalysed by 1-deoxy-D-xylulose-5-phosphate reductoisomerase: dxr (B21_00170).
3. 2-C-Methyl-D-erythritol 4-phosphate => 4-(Cytidine 5'-diphospho)-2-C-methyl-D-erythritol. 2-C-Methyl-D-erythritol 4-phosphate + CTP <=> 4-(Cytidine 5'-diphospho)-2-C-methyl-D-erythritol + Diphosphate (R05633, EC 2.7.7.60). Catalysed by 2-C-methyl-D-erythritol 4-phosphate cytidylyltransferase: ispD (B21_02562), ybl129 (B21_02774).
4. 4-(Cytidine 5'-diphospho)-2-C-methyl-D-erythritol => 2-Phospho-4-(cytidine 5'-diphospho)-2-C-methyl-D-erythritol. 4-(Cytidine 5'-diphospho)-2-C-methyl-D-erythritol + ATP <=> 2-Phospho-4-(cytidine 5'-diphospho)-2-C-methyl-D-erythritol + ADP (R05634, EC 2.7.1.148). Catalysed by 4-diphosphocytidyl-2-C-methyl-D-erythritol kinase: ispE (B21_01193).
5. 2-Phospho-4-(cytidine 5'-diphospho)-2-C-methyl-D-erythritol => 2-C-Methyl-D-erythritol 2,4-cyclodiphosphate. 2-Phospho-4-(cytidine 5'-diphospho)-2-C-methyl-D-erythritol <=> 2-C-Methyl-D-erythritol 2,4-cyclodiphosphate + CMP (R05637, EC 4.6.1.12). Catalysed by 2-C-methyl-D-erythritol 2,4-cyclodiphosphate synthase: ispF (B21_02561).
6. 2-C-Methyl-D-erythritol 2,4-cyclodiphosphate => 1-Hydroxy-2-methyl-2-butenyl 4-diphosphate. 2-C-Methyl-D-erythritol 2,4-cyclodiphosphate + 2 Reduced ferredoxin <=> 1-Hydroxy-2-methyl-2-butenyl 4-diphosphate + H2O + 2 Oxidized ferredoxin (R08689, EC 1.17.7.1). Catalysed by (E)-4-hydroxy-3-methylbut-2-enyl-diphosphate synthase: ispG (B21_02369). Alternatively: 1-Hydroxy-2-methyl-2-butenyl 4-diphosphate + H2O + Oxidized flavodoxin <=> 2-C-Methyl-D-erythritol 2,4-cyclodiphosphate + Reduced flavodoxin (R10859, EC 1.17.7.3). Catalysed by (E)-4-hydroxy-3-methylbut-2-enyl-diphosphate synthase: ispG.
7. 1-Hydroxy-2-methyl-2-butenyl 4-diphosphate => Isopentenyl diphosphate. 1-Hydroxy-2-methyl-2-butenyl 4-diphosphate + 2 Reduced ferredoxin + 2 H+ <=> Isopentenyl diphosphate + 2 Oxidized ferredoxin + H2O (R05884, EC 1.17.7.4). Catalysed by 4-hydroxy-3-methylbut-2-en-1-yl diphosphate reductase: ispH (B21_00032).
8. Isopentenyl diphosphate <=> Dimethylallyl diphosphate (R01123, EC 5.3.3.2). Catalysed by isopentenyl-diphosphate Delta-isomerase: idi (B21_02684).

## C10-C20 isoprenoid biosynthesis, bacteria (module M00364, complete in this genome)
1. Dimethylallyl diphosphate + Isopentenyl diphosphate => Geranyl diphosphate. Dimethylallyl diphosphate + Isopentenyl diphosphate <=> Diphosphate + Geranyl diphosphate (R01658, EC 2.5.1.1). Catalysed by farnesyl diphosphate synthase: ispA (B21_00373).
2. Geranyl diphosphate + Isopentenyl diphosphate => trans,trans-Farnesyl diphosphate. Geranyl diphosphate + Isopentenyl diphosphate <=> Diphosphate + trans,trans-Farnesyl diphosphate (R02003, EC 2.5.1.10). Catalysed by farnesyl diphosphate synthase: ispA.
3. trans,trans-Farnesyl diphosphate + Isopentenyl diphosphate => Geranylgeranyl diphosphate. Reaction R02061. No gene is listed for this step.

## Further reactions
Acetyl-CoA <=> Acetoacetyl-CoA. 2 Acetyl-CoA <=> CoA + Acetoacetyl-CoA (R00238, EC 2.3.1.9). Catalysed by acetyl-CoA C-acetyltransferase: atoB (B21_02110), yqeF (B21_02655).
trans-Anhydromevalonate 5-phosphate => Isopentenyl phosphate. trans-Anhydromevalonate 5-phosphate <=> Isopentenyl phosphate + CO2 (R12895, EC 4.1.1.126). Catalysed by flavin prenyltransferase: ubiX (B21_02196).
1-Hydroxy-2-methyl-2-butenyl 4-diphosphate => Dimethylallyl diphosphate. Dimethylallyl diphosphate + 2 Oxidized ferredoxin + H2O <=> 1-Hydroxy-2-methyl-2-butenyl 4-diphosphate + 2 Reduced ferredoxin + 2 H+ (R08210, EC 1.17.7.4). Catalysed by 4-hydroxy-3-methylbut-2-en-1-yl diphosphate reductase: ispH.
trans,trans-Farnesyl diphosphate => di-trans,poly-cis-Undecaprenyl diphosphate. trans,trans-Farnesyl diphosphate + 8 Isopentenyl diphosphate <=> di-trans,poly-cis-Undecaprenyl diphosphate + 8 Diphosphate (R06447, EC 2.5.1.31). Catalysed by undecaprenyl diphosphate synthase: ispU (B21_00171).
trans,trans-Farnesyl diphosphate => all-trans-Octaprenyl diphosphate. trans,trans-Farnesyl diphosphate + 5 Isopentenyl diphosphate <=> all-trans-Octaprenyl diphosphate + 5 Diphosphate (R09248, EC 2.5.1.90). Catalysed by octaprenyl-diphosphate synthase: ispB (B21_03003).

## Compounds on the reference map, across all species
Pyruvate; Acetyl-CoA; D-Glyceraldehyde 3-phosphate; Isopentenyl diphosphate; Dimethylallyl diphosphate; Acetoacetyl-CoA; Geranyl diphosphate; Geranylgeranyl diphosphate; (S)-3-Hydroxy-3-methylglutaryl-CoA; (R)-Mevalonate; trans,trans-Farnesyl diphosphate; (R)-5-Phosphomevalonate; (2E,6E)-Farnesol; (R)-5-Diphosphomevalonate; all-trans-Hexaprenyl diphosphate; cis-1,4-Polyisoprene; 2-trans,6-trans-Farnesal; all-trans-Nonaprenyl diphosphate; all-trans-Octaprenyl diphosphate; all-trans-Heptaprenyl diphosphate; Protein C-terminal S-farnesyl-L-cysteine; di-trans,poly-cis-Undecaprenyl diphosphate; Protein C-terminal S-farnesyl-L-cysteine methyl ester; Phytyl diphosphate; ditrans,polycis-Polyprenyl diphosphate; Polyprenol; 2-C-Methyl-D-erythritol 4-phosphate; 4-(Cytidine 5'-diphospho)-2-C-methyl-D-erythritol; 2-Phospho-4-(cytidine 5'-diphospho)-2-C-methyl-D-erythritol; 1-Deoxy-D-xylulose 5-phosphate; 2-C-Methyl-D-erythritol 2,4-cyclodiphosphate; 1-Hydroxy-2-methyl-2-butenyl 4-diphosphate; Isoprene; 2-cis,6-trans-Farnesyl diphosphate; all-trans-Decaprenyl diphosphate; trans,octacis-Decaprenyl diphosphate; Farnesylcysteine; 2-cis,6-cis-Farnesyl diphosphate; tritrans,heptacis-Undecaprenyl diphosphate; trans,polycis-Polyprenyl diphosphate; S-Farnesyl protein; trans,trans-Farnesyl phosphate; Isopentenyl phosphate; (R)-Mevalonate 3-phosphate; (R)-Mevalonate 3,5-bisphosphate; trans-Anhydromevalonate 5-phosphate

## Modules complete in this genome
C10-C20 isoprenoid biosynthesis, bacteria (M00364)
C5 isoprenoid biosynthesis, non-mevalonate pathway (M00096)

## Related pathways
Glycolysis / Gluconeogenesis; Ubiquinone and other terpenoid-quinone biosynthesis; Cysteine and methionine metabolism
